S-adenosylmethioninamine biosynthesis in Thermomonas brevis

Class: Amine and polyamine biosynthesis. Proteins placed by automatic annotation (unreviewed entries).

Sub-pathway: S-adenosylmethioninamine from S-adenosyl-L-methionine
Step 1 of 1: adenosylmethionine decarboxylase (EC 4.1.1.50). Genes: speD (H9L17_07035, A0A7G9QWZ5)
  S-adenosyl-L-methionine + H(+) = S-adenosyl 3-(methylsulfanyl)propylamine + CO2 [RHEA:15981]
